Organism: Oryza sativa ssp. indica
Source: MapMan bin assignment (PLAZA 5.0)

Genes assigned to this bin (1):
- OsR498G0307321700.01

MapMan bin: RNA processing > RNA modification > tRNA methylation > tRNA adenosine-methyltransferase (TRM13)
Identifier: 16.5.7.12
Parent bin: RNA processing > RNA modification > tRNA methylation
